Pathway: Phenylalanine, tyrosine and tryptophan biosynthesis - Streptomyces subrutilus
KEGG pathway ssub00400
Organism: Streptomyces subrutilus (Prokaryotes > Bacteria > Actinomycetota > Streptomyces)
Projected from a reference pathway through KEGG orthologs, so not all of it need apply to this organism.
Class: Metabolism > Amino acid metabolism

[Tryptophan biosynthesis, chorismate => tryptophan (module M00023, complete in this genome)]
Step 1: Chorismate => Anthranilate. Chorismate + Ammonia <=> Anthranilate + Pyruvate + H2O (R00985, EC 4.1.3.27). Catalysed by anthranilate synthase component I: CP968_16765, CP968_24475; anthranilate synthase component II: CP968_16760. Alternatively: Chorismate + L-Glutamine <=> Anthranilate + Pyruvate + L-Glutamate (R00986, EC 4.1.3.27). Catalysed by anthranilate synthase component I: CP968_16765, CP968_24475; anthranilate synthase component II: CP968_16760.
Step 2: Anthranilate <=> N-(5-Phospho-D-ribosyl)anthranilate. N-(5-Phospho-D-ribosyl)anthranilate + Diphosphate <=> Anthranilate + 5-Phospho-alpha-D-ribose 1-diphosphate (R01073, EC 2.4.2.18). Catalysed by anthranilate phosphoribosyltransferase: CP968_00530, trpD (CP968_16750), trpD (CP968_23960).
Step 3: N-(5-Phospho-D-ribosyl)anthranilate <=> 1-(2-Carboxyphenylamino)-1-deoxy-D-ribulose 5-phosphate (R03509, EC 5.3.1.24). Catalysed by phosphoribosylanthranilate isomerase: CP968_00510, CP968_18720; phosphoribosyl isomerase A: priA (CP968_24450).
Step 4: 1-(2-Carboxyphenylamino)-1-deoxy-D-ribulose 5-phosphate <=> Indoleglycerol phosphate. 1-(2-Carboxyphenylamino)-1-deoxy-D-ribulose 5-phosphate <=> Indoleglycerol phosphate + CO2 + H2O (R03508, EC 4.1.1.48). Catalysed by indole-3-glycerol phosphate synthase: CP968_00505, trpC (CP968_15785), trpC (CP968_16745), trpC (CP968_24495).
Step 5: Indoleglycerol phosphate <=> L-Tryptophan. L-Serine + Indoleglycerol phosphate <=> L-Tryptophan + D-Glyceraldehyde 3-phosphate + H2O (R02722, EC 4.2.1.20). Catalysed by tryptophan synthase alpha chain: trpA (CP968_00525), CP968_24510; tryptophan synthase beta chain: trpB (CP968_24505).

[Shikimate pathway, phosphoenolpyruvate + erythrose-4P => chorismate (module M00022, partly present)]
Step 1: Phosphoenolpyruvate + D-Erythrose 4-phosphate => 2-Dehydro-3-deoxy-D-arabino-heptonate 7-phosphate. Phosphoenolpyruvate + D-Erythrose 4-phosphate + H2O <=> 2-Dehydro-3-deoxy-D-arabino-heptonate 7-phosphate + Orthophosphate (R01826, EC 2.5.1.54). Catalysed by 3-deoxy-7-phosphoheptulonate synthase: CP968_16770, CP968_24090.
Step 2: 2-Dehydro-3-deoxy-D-arabino-heptonate 7-phosphate => 3-Dehydroquinate. 2-Dehydro-3-deoxy-D-arabino-heptonate 7-phosphate <=> 3-Dehydroquinate + Orthophosphate (R03083, EC 4.2.3.4). Catalysed by 3-dehydroquinate synthase: CP968_27130.
Step 3: 3-Dehydroquinate <=> 3-Dehydroshikimate. 3-Dehydroquinate <=> 3-Dehydroshikimate + H2O (R03084, EC 4.2.1.10). Catalysed by 3-dehydroquinate dehydratase II: aroQ (CP968_27135).
Step 4: 3-Dehydroshikimate <=> Shikimate. Reaction R02413. No gene is listed for this step.
Step 5: Shikimate => Shikimate 3-phosphate. ATP + Shikimate <=> ADP + Shikimate 3-phosphate (R02412, EC 2.7.1.71). Catalysed by shikimate kinase: CP968_27125.
Step 6: Shikimate 3-phosphate <=> 5-O-(1-Carboxyvinyl)-3-phosphoshikimate. Phosphoenolpyruvate + Shikimate 3-phosphate <=> Orthophosphate + 5-O-(1-Carboxyvinyl)-3-phosphoshikimate (R03460, EC 2.5.1.19). Catalysed by 3-phosphoshikimate 1-carboxyvinyltransferase: aroA (CP968_11755).
Step 7: 5-O-(1-Carboxyvinyl)-3-phosphoshikimate => Chorismate. 5-O-(1-Carboxyvinyl)-3-phosphoshikimate <=> Chorismate + Orthophosphate (R01714, EC 4.2.3.5). Catalysed by chorismate synthase: aroC (CP968_27120).

[Phenylalanine biosynthesis, chorismate => phenylpyruvate => phenylalanine (module M00024, partly present)]
Step 1: Chorismate <=> Prephenate (R01715, EC 5.4.99.5). Catalysed by chorismate mutase: CP968_24720; chorismate mutase: CP968_13600.
Step 2: Prephenate => Phenylpyruvate. Prephenate <=> Phenylpyruvate + H2O + CO2 (R01373, EC 4.2.1.51). Catalysed by prephenate dehydratase: pheA (CP968_17365).
Step 3: Phenylpyruvate <=> L-Phenylalanine. L-Phenylalanine + 2-Oxoglutarate <=> Phenylpyruvate + L-Glutamate (R00694, EC 2.6.1.1, 2.6.1.9). Catalysed by aspartate aminotransferase: CP968_14220; aspartate aminotransferase: CP968_07050; histidinol-phosphate aminotransferase: hisC (CP968_17250), CP968_24435, CP968_25300.

[Tyrosine biosynthesis, chorismate => HPP => tyrosine (module M00025, partly present)]
Step 1: Chorismate <=> Prephenate. Reaction R01715 (CP968_24720, CP968_13600), as in step 1 of module M00024.
Step 2: Prephenate <=> 3-(4-Hydroxyphenyl)pyruvate. Prephenate + NAD+ <=> 3-(4-Hydroxyphenyl)pyruvate + CO2 + NADH + H+ (R01728, EC 1.3.1.12). Catalysed by prephenate dehydrogenase: CP968_25810.
Step 3: 3-(4-Hydroxyphenyl)pyruvate <=> L-Tyrosine. L-Tyrosine + 2-Oxoglutarate <=> 3-(4-Hydroxyphenyl)pyruvate + L-Glutamate (R00734, EC 2.6.1.1, 2.6.1.9). Catalysed by aspartate aminotransferase: CP968_14220; aspartate aminotransferase: CP968_07050; histidinol-phosphate aminotransferase: hisC, CP968_24435, CP968_25300.

[Further reactions]
L-Arogenate => L-Phenylalanine. L-Arogenate <=> L-Phenylalanine + H2O + CO2 (R00691, EC 4.2.1.51). Catalysed by prephenate dehydratase: pheA.
Indoleglycerol phosphate <=> Indole. Indoleglycerol phosphate <=> Indole + D-Glyceraldehyde 3-phosphate (R02340, EC 4.2.1.20). Catalysed by tryptophan synthase alpha chain: trpA, CP968_24510; tryptophan synthase beta chain: trpB.
Indole => L-Tryptophan. L-Serine + Indole <=> L-Tryptophan + H2O (R00674, EC 4.2.1.20). Catalysed by tryptophan synthase alpha chain: trpA, CP968_24510; tryptophan synthase beta chain: trpB.

[Modules complete in this genome]
Tryptophan biosynthesis, chorismate => tryptophan (M00023)
